Pathway: Oxidative phosphorylation - Sphingomonas rhizophila
KEGG pathway srhi00190
Organism: Sphingomonas rhizophila (Prokaryotes > Bacteria > Alphaproteobacteria > Sphingomonas)
Genes are placed on KEGG's reference pathway by orthology. The organism may not use every step.
Class: Metabolism > Energy metabolism

[Reactions]
  Succinate + Quinone => Fumarate + Hydroquinone. Quinone + Succinate <=> Hydroquinone + Fumarate (R02164, EC 1.3.5.1). Catalysed by succinate dehydrogenase flavoprotein subunit: H9L12_09685; succinate dehydrogenase iron-sulfur subunit: H9L12_08800; succinate dehydrogenase cytochrome b subunit: sdhC (H9L12_09695); succinate dehydrogenase membrane anchor subunit: sdhD (H9L12_09690).
  Ubiquinone + NADH + H+ => Ubiquinol + NAD+. Ubiquinone + NADH + H+ + 4 H+ <=> Ubiquinol + NAD+ + 4 H+ (R11945, EC 7.1.1.2). Catalysed by NADH-quinone oxidoreductase subunit A: ndhC (H9L12_05900); NADH-quinone oxidoreductase subunit B: H9L12_05895; NADH-quinone oxidoreductase subunit C: H9L12_05890; NADH-quinone oxidoreductase subunit D: H9L12_05885; NADH-quinone oxidoreductase subunit E: H9L12_05880; NADH-quinone oxidoreductase subunit F: nuoF (H9L12_05870); NADH-quinone oxidoreductase subunit G: H9L12_05850; NADH-quinone oxidoreductase subunit H: nuoH (H9L12_05845); NADH-quinone oxidoreductase subunit I: nuoI (H9L12_05840); NADH-quinone oxidoreductase subunit J: H9L12_05835; NADH-quinone oxidoreductase subunit K: nuoK (H9L12_05830); NADH-quinone oxidoreductase subunit L: nuoL (H9L12_05825); NADH-quinone oxidoreductase subunit M: H9L12_05820; NADH-quinone oxidoreductase subunit N: nuoN (H9L12_05815).

[Other genes on the map]
  petA (H9L12_06505): ubiquinol-cytochrome c reductase iron-sulfur subunit [K00411; EC 7.1.1.8]
  H9L12_06495: cytochrome c1 [K00413]
  H9L12_12670: protoheme IX farnesyltransferase [K02257; EC 2.5.1.141]
  H9L12_12680: cytochrome c oxidase subunit 3 [K02276; EC 7.1.1.9]
  ctaD (H9L12_12645): cytochrome c oxidase subunit I [K02274; EC 7.1.1.9]
  coxB (H9L12_12640): cytochrome c oxidase subunit II [K02275; EC 7.1.1.9]
  H9L12_12675: cytochrome c oxidase assembly protein [K02258]
  H9L12_03570: COX15/CtaA family protein [K02259; EC 1.17.99.9]
  ccoN (H9L12_10205): cytochrome-c oxidase, cbb3-type subunit I [K00404; EC 7.1.1.9]
  ccoO (H9L12_10200): cytochrome-c oxidase, cbb3-type subunit II [K00405]
  H9L12_10195: cbb3-type cytochrome c oxidase subunit 3 [K00407]
  H9L12_02830: cytochrome ubiquinol oxidase subunit I [K00425; EC 7.1.1.7]
  cydB (H9L12_02835): cytochrome d ubiquinol oxidase subunit II [K00426; EC 7.1.1.7]
  H9L12_09670: cytochrome c family protein [K08738]
  H9L12_02885: F0F1 ATP synthase subunit alpha [K02111; EC 7.1.2.2, 7.2.2.1]
  atpD (H9L12_02875): F0F1 ATP synthase subunit beta [K02112; EC 7.1.2.2, 7.2.2.1]
  H9L12_02880: F0F1 ATP synthase subunit gamma [K02115]
  H9L12_02890: F0F1 ATP synthase subunit delta [K02113]
  H9L12_02865: ATP synthase F1 subunit epsilon [K02114]
  H9L12_07050: F0F1 ATP synthase subunit A [K02108]
  H9L12_07035: F0F1 ATP synthase subunit B [K02109]
  H9L12_07040: ATPase [K02109]
  H9L12_07045: F0F1 ATP synthase subunit C [K02110]
  ppa (H9L12_12200): inorganic diphosphatase [K01507; EC 3.6.1.1]
  ppk2 (H9L12_08025): polyphosphate kinase 2 [K22468; EC 2.7.4.34]

[Modules complete in this genome]
  NADH:quinone oxidoreductase, prokaryotes (M00144)
  Succinate dehydrogenase, prokaryotes (M00149)
  Cytochrome c oxidase, prokaryotes (M00155)
  F-type ATPase, prokaryotes and chloroplasts (M00157)
